UDP-sugars interconversion

Organism: Quercus lobata
Source: ValleyoakCyc enzyme list, placed on PMN pathways by enzyme name (computationally predicted pathway/genome database)

Identifier: PWY-5114
Pathway class: Metabolite Interconversion; UDP-sugar Biosynthesis
Sub-pathways: UDP-α-D-galacturonate biosynthesis I (from UDP-D-glucuronate); UDP-α-D-xylose biosynthesis; UDP-β-L-arabinose biosynthesis I (from UDP-α-D-xylose)
Linked pathways: UDP-α-D-galacturonate -> UDP-α-D-galacturonate biosynthesis II (from D-galacturonate); UDP-β-L-arabinopyranose -> UDP-β-L-arabinose biosynthesis II (from β-L-arabinose)
Evidence in the reference record: computational

Summary (from the reference record of this pathway):
This super-pathway shows the interconnectivity of UDP-sugars in plants. For additional details on the various sugars, see the individual subpathways.

Reaction steps:
[UDP-β-L-rhamnose biosynthesis]
1. UDP-α-D-glucose => H2O + UDP-4-dehydro-6-deoxy-α-D-glucose (EC 4.2.1.76; UDP-GLUCOSE-46-DEHYDRATASE-RXN)
2. UDP-4-dehydro-6-deoxy-α-D-glucose <=> UDP-4-dehydro-β-L-rhamnose (EC 5.1.3; RXN-18332)
3. UDP-4-dehydro-β-L-rhamnose + NADPH + H+ => UDP-β-L-rhamnose + NADP+ (EC 1.1.1; RXN-10740)
[UDP-α-D-glucuronate biosynthesis (from UDP-glucose)]
4. UDP-α-D-glucose + H2O + 2 NAD+ => UDP-α-D-glucuronate + 2 NADH + 3 H+ (EC 1.1.1.22; UGD-RXN)
   enzyme: UDP-glucose 6-dehydrogenase, encoded by QL03P071239, QL10P018853, QL02P039205
[UDP-α-D-xylose biosynthesis]
5. UDP-α-D-glucuronate + H+ => UDP-α-D-xylose + CO2 (EC 4.1.1.35; UDP-GLUCURONATE-DECARBOXYLASE-RXN)
   enzyme: UDP-xylose synthase, encoded by QL06P009642, QL07P046562, QL01P014063, QL01P032856, QL08P059108, QL12P028482
[UDP-D-apiose biosynthesis (from UDP-D-glucuronate)]
6. H+ + UDP-α-D-glucuronate => UDP-D-apiose + CO2 (EC 4.1.1; RXN-7770)
[UDP-α-D-galacturonate biosynthesis I (from UDP-D-glucuronate)]
7. UDP-α-D-glucuronate => UDP-α-D-galacturonate (EC 5.1.3.6; UDP-GLUCURONATE-4-EPIMERASE-RXN)
   enzyme: UDP-glucuronate 4-epimerase, encoded by QL06P025978, QL08P052710, QL09P019018, QL02P095329, QL12P014901
[UDP-β-L-arabinose biosynthesis I (from UDP-α-D-xylose)]
8. UDP-α-D-xylose <=> UDP-β-L-arabinopyranose (EC 5.1.3.5; UDP-ARABINOSE-4-EPIMERASE-RXN)
   enzyme: UDP-xylose 4-epimerase, encoded by QL05P064849, QL10P028621, QL10P029380, QL11P055486, QL12P017699

Genes (19): QL03P071239, QL10P018853, QL02P039205, QL06P009642, QL07P046562, QL01P014063, QL01P032856, QL08P059108, QL12P028482, GAE6, QL08P052710, QL09P019018, GAE1, QL12P014901, QL05P064849, QL10P028621, QL10P029380, QL11P055486, UGE1
